# Pyrimidine metabolism - Gallibacterium anatis
KEGG pathway gan00240
Organism: Gallibacterium anatis (Prokaryotes > Bacteria > other Gammaproteobacteria > Gallibacterium)
Genes are placed on KEGG's reference pathway by orthology. The organism may not use every step.
Class: Metabolism > Nucleotide metabolism

Pyrimidine deoxyribonucleotide biosynthesis, UDP => dTTP (module M00938, complete in this genome):
1) UDP => dUDP. dUDP + Thioredoxin disulfide + H2O <=> Thioredoxin + UDP (R02018, EC 1.17.4.1). Catalysed by ribonucleoside-diphosphate reductase alpha chain: UMN179_02479; ribonucleoside-diphosphate reductase beta chain: UMN179_02478.
2) dUDP <=> dUTP. ATP + dUDP <=> ADP + dUTP (R02331, EC 2.7.4.6). Catalysed by nucleoside-diphosphate kinase: UMN179_01717.
3) dUTP => dUMP. dUTP + H2O <=> dUMP + Diphosphate (R02100, EC 3.6.1.23). Catalysed by dUTP diphosphatase: UMN179_00944.
4) dUMP => dTMP. dUMP + 5,10-Methylenetetrahydrofolate <=> Dihydrofolate + dTMP (R02101, EC 2.1.1.45). Catalysed by thymidylate synthase: UMN179_01735.
5) dTMP => dTDP. ATP + dTMP <=> ADP + dTDP (R02094, EC 2.7.4.9). Catalysed by dTMP kinase: UMN179_00502.
6) dTDP <=> dTTP. ATP + dTDP <=> ADP + dTTP (R02093, EC 2.7.4.6). Catalysed by nucleoside-diphosphate kinase: UMN179_01717.

Pyrimidine ribonucleotide biosynthesis, UMP => UDP/UTP,CDP/CTP (module M00052, complete in this genome):
1) UMP <=> UDP. ATP + UMP <=> ADP + UDP (R00158, EC 2.7.4.22). Catalysed by uridylate kinase: UMN179_01869.
2) UDP <=> UTP. ATP + UDP <=> ADP + UTP (R00156, EC 2.7.4.6). Catalysed by nucleoside-diphosphate kinase: UMN179_01717.
3) UTP => CTP. ATP + UTP + Ammonia <=> ADP + Orthophosphate + CTP (R00571, EC 6.3.4.2). Catalysed by CTP synthase: UMN179_01382. Alternatively: ATP + UTP + L-Glutamine + H2O <=> ADP + Orthophosphate + CTP + L-Glutamate (R00573, EC 6.3.4.2). Catalysed by CTP synthase: UMN179_01382.
4) CTP <=> CDP. ATP + CDP <=> ADP + CTP (R00570, EC 2.7.4.6). Catalysed by nucleoside-diphosphate kinase: UMN179_01717.

Deoxyribonucleotide biosynthesis, ADP/GDP/CDP/UDP => dATP/dGTP/dCTP/dUTP (module M00053, complete in this genome):
1) ADP => dADP. dADP + Thioredoxin disulfide + H2O <=> Thioredoxin + ADP (R02017, EC 1.17.4.1). Catalysed by ribonucleoside-diphosphate reductase alpha chain: UMN179_02479; ribonucleoside-diphosphate reductase beta chain: UMN179_02478.
2) dADP => dATP. ATP + dADP <=> ADP + dATP (R01137, EC 2.7.4.6). Catalysed by nucleoside-diphosphate kinase: UMN179_01717.
3) New starting compound: GDP => dGDP. dGDP + Thioredoxin disulfide + H2O <=> GDP + Thioredoxin (R02019, EC 1.17.4.1). Catalysed by ribonucleoside-diphosphate reductase alpha chain: UMN179_02479; ribonucleoside-diphosphate reductase beta chain: UMN179_02478.
4) dGDP => dGTP. ATP + dGDP <=> ADP + dGTP (R01857, EC 2.7.4.6). Catalysed by nucleoside-diphosphate kinase: UMN179_01717.
5) New starting compound: CDP => dCDP. dCDP + Thioredoxin disulfide + H2O <=> Thioredoxin + CDP (R02024, EC 1.17.4.1). Catalysed by ribonucleoside-diphosphate reductase alpha chain: UMN179_02479; ribonucleoside-diphosphate reductase beta chain: UMN179_02478.
6) dCDP <=> dCTP. ATP + dCDP <=> ADP + dCTP (R02326, EC 2.7.4.6). Catalysed by nucleoside-diphosphate kinase: UMN179_01717.
7) New starting compound: UDP => dUDP. Reaction R02018 (UMN179_02479, UMN179_02478), as in step 1 of module M00938.
8) dUDP <=> dUTP. Reaction R02331 (UMN179_01717), as in step 2 of module M00938.

De novo pyrimidine biosynthesis, glutamine (+ PRPP) => UMP (module M00051, partly present):
1) L-Glutamine => Carbamoyl phosphate. 2 ATP + L-Glutamine + HCO3- + H2O <=> 2 ADP + Orthophosphate + L-Glutamate + Carbamoyl phosphate (R00575, EC 6.3.5.5). Catalysed by carbamoyl-phosphate synthase large subunit: UMN179_00875; carbamoyl-phosphate synthase small subunit: UMN179_00874.
2) Carbamoyl phosphate => N-Carbamoyl-L-aspartate. Reaction R01397. No gene is listed for this step.
3) N-Carbamoyl-L-aspartate <=> (S)-Dihydroorotate. Reaction R01993. No gene is listed for this step.
4) (S)-Dihydroorotate <=> Orotate. (S)-Dihydroorotate + Quinone <=> Orotate + Hydroquinone (R01868, EC 1.3.5.2). Catalysed by dihydroorotate dehydrogenase: UMN179_02250.
5) Orotate + 5-Phospho-alpha-D-ribose 1-diphosphate <=> Orotidine 5'-phosphate. Orotidine 5'-phosphate + Diphosphate <=> Orotate + 5-Phospho-alpha-D-ribose 1-diphosphate (R01870, EC 2.4.2.10). Catalysed by orotate phosphoribosyltransferase: UMN179_01074.
6) Orotidine 5'-phosphate => UMP. Orotidine 5'-phosphate <=> UMP + CO2 (R00965, EC 4.1.1.23). Catalysed by orotidine-5'-phosphate decarboxylase: UMN179_00727.

Further reactions:
* Uracil => UMP. UMP + Diphosphate <=> Uracil + 5-Phospho-alpha-D-ribose 1-diphosphate (R00966, EC 2.4.2.9). Catalysed by uracil phosphoribosyltransferase: UMN179_00408; pyrimidine operon attenuation protein / uracil phosphoribosyltransferase: UMN179_00877.
* UMP => Uridine. UMP + H2O <=> Uridine + Orthophosphate (R00963, EC 3.1.3.5, 3.1.3.-). Catalysed by 5'/3'-nucleotidase: UMN179_01214; pyrimidine 5'-nucleotidase: UMN179_01014; 5'-nucleotidase / UDP-sugar diphosphatase: UMN179_01557.
* Uridine => UMP. ATP + Uridine <=> ADP + UMP (R00964, EC 2.7.1.48). Catalysed by uridine kinase: UMN179_00432.
* UMP => Uracil. UMP + H2O <=> Uracil + D-Ribose 5-phosphate (R12955, EC 3.2.2.10). Catalysed by pyrimidine/purine-5'-nucleotide nucleosidase: UMN179_00068.
* Uridine => UMP. UTP + Uridine <=> UDP + UMP (R00967). Catalysed by uridine kinase: UMN179_00432.
* Uridine => UMP. GTP + Uridine <=> GDP + UMP (R00968, EC 2.7.1.48). Catalysed by uridine kinase: UMN179_00432.
* Uridine => UMP. ITP + Uridine <=> IDP + UMP (R00970). Catalysed by uridine kinase: UMN179_00432.
* Uridine <=> Uracil. Uridine + Orthophosphate <=> Uracil + alpha-D-Ribose 1-phosphate (R01876, EC 2.4.2.3). Catalysed by uridine phosphorylase: UMN179_00832.
* Uridine => UMP. dGTP + Uridine <=> dGDP + UMP (R01880). Catalysed by uridine kinase: UMN179_00432.
* Uridine => UMP. dTTP + Uridine <=> dTDP + UMP (R02097). Catalysed by uridine kinase: UMN179_00432.
* Uridine => UMP. dCTP + Uridine <=> dCDP + UMP (R02327). Catalysed by uridine kinase: UMN179_00432.
* Uridine => UMP. dUTP + Uridine <=> dUDP + UMP (R02332). Catalysed by uridine kinase: UMN179_00432.
* dUMP => dUDP. ATP + dUMP <=> ADP + dUDP (R02098, EC 2.7.4.9). Catalysed by dTMP kinase: UMN179_00502.
* dUMP => Deoxyuridine. dUMP + H2O <=> Deoxyuridine + Orthophosphate (R02102, EC 3.1.3.5, 3.1.3.-). Catalysed by 5'/3'-nucleotidase: UMN179_01214; pyrimidine 5'-nucleotidase: UMN179_01014; 5'-nucleotidase / UDP-sugar diphosphatase: UMN179_01557.
* Deoxyuridine => dUMP. ATP + Deoxyuridine <=> ADP + dUMP (R02099, EC 2.7.1.21). Catalysed by thymidine kinase: UMN179_01851.
* Deoxyuridine <=> Uracil. Deoxyuridine + Orthophosphate <=> Uracil + 2-Deoxy-D-ribose 1-phosphate (R02484, EC 2.4.2.3). Catalysed by uridine phosphorylase: UMN179_00832.
* dTMP => Thymidine. dTMP + H2O <=> Thymidine + Orthophosphate (R01569, EC 3.1.3.5, 3.1.3.-). Catalysed by 5'/3'-nucleotidase: UMN179_01214; pyrimidine 5'-nucleotidase: UMN179_01014; 5'-nucleotidase / UDP-sugar diphosphatase: UMN179_01557.
* Thymidine => dTMP. ATP + Thymidine <=> ADP + dTMP (R01567, EC 2.7.1.21). Catalysed by thymidine kinase: UMN179_01851.
* dTMP => Thymine. dTMP + H2O <=> Thymine + 2-Deoxy-D-ribose 1-phosphate (R12956, EC 3.2.2.10). Catalysed by pyrimidine/purine-5'-nucleotide nucleosidase: UMN179_00068.
* dTTP => dTMP. dTTP + H2O <=> dTMP + Diphosphate (R11323, EC 3.6.1.9, 3.6.1.-). Catalysed by nucleoside triphosphate diphosphatase: UMN179_00925; nucleoside triphosphate pyrophosphatase: UMN179_00987.
* UTP => UMP. UTP + H2O <=> UMP + Diphosphate (R00662, EC 3.6.1.9, 3.6.1.-). Catalysed by nucleoside triphosphate diphosphatase: UMN179_00925; nucleoside triphosphate pyrophosphatase: UMN179_00987.
* UTP => dUTP. UTP + Formate <=> dUTP + CO2 + H2O (R11635, EC 1.1.98.6). Catalysed by ribonucleoside-triphosphate reductase (formate): UMN179_01987.
* CTP => CMP. CTP + H2O <=> CMP + Diphosphate (R00515, EC 3.6.1.9, 3.6.1.-). Catalysed by nucleoside triphosphate diphosphatase: UMN179_00925; nucleoside triphosphate pyrophosphatase: UMN179_00987.
* CMP => Cytosine. CMP + H2O <=> Cytosine + D-Ribose 5-phosphate (R00510, EC 3.2.2.10). Catalysed by pyrimidine/purine-5'-nucleotide nucleosidase: UMN179_00068.
* Cytosine => Uracil. Cytosine + H2O <=> Uracil + Ammonia (R00974, EC 3.5.4.1). Catalysed by cytosine/creatinine deaminase: UMN179_00049.
* Cytidine => CMP. ATP + Cytidine <=> ADP + CMP (R00513, EC 2.7.1.48). Catalysed by uridine kinase: UMN179_00432.
* CMP => Cytidine. CMP + H2O <=> Cytidine + Orthophosphate (R00511, EC 3.1.3.5, 3.1.3.-). Catalysed by 5'/3'-nucleotidase: UMN179_01214; pyrimidine 5'-nucleotidase: UMN179_01014; 5'-nucleotidase / UDP-sugar diphosphatase: UMN179_01557.
* Cytidine => CMP. UTP + Cytidine <=> UDP + CMP (R00516). Catalysed by uridine kinase: UMN179_00432.
* CMP <=> CDP. ATP + CMP <=> ADP + CDP (R00512, EC 2.7.4.25). Catalysed by CMP/dCMP kinase: UMN179_00718.
* dCMP => Deoxycytidine. dCMP + H2O <=> Deoxycytidine + Orthophosphate (R01664, EC 3.1.3.5, 3.1.3.-). Catalysed by 5'/3'-nucleotidase: UMN179_01214; pyrimidine 5'-nucleotidase: UMN179_01014; 5'-nucleotidase / UDP-sugar diphosphatase: UMN179_01557.
* dCMP <=> dCDP. ATP + dCMP <=> ADP + dCDP (R01665, EC 2.7.4.25). Catalysed by CMP/dCMP kinase: UMN179_00718.
* 2'-Deoxy-5-hydroxymethylcytidine-5'-diphosphate => 2'-Deoxy-5-hydroxymethylcytidine-5'-triphosphate. 2'-Deoxy-5-hydroxymethylcytidine-5'-diphosphate + ATP <=> 2'-Deoxy-5-hydroxymethylcytidine-5'-triphosphate + ADP (R00139, EC 2.7.4.6). Catalysed by nucleoside-diphosphate kinase: UMN179_01717.
* Deoxycytidine => Deoxyuridine. Deoxycytidine + H2O <=> Deoxyuridine + Ammonia (R02485, EC 3.5.4.5). Catalysed by cytidine deaminase: UMN179_02273.
* dCTP => dUTP. dCTP + H2O <=> dUTP + Ammonia (R02325, EC 3.5.4.13). Catalysed by dCTP deaminase: UMN179_00431.
* Cytidine => CMP. GTP + Cytidine <=> GDP + CMP (R00517, EC 2.7.1.48). Catalysed by uridine kinase: UMN179_00432.
* Cytidine => CMP. dATP + Cytidine <=> dADP + CMP (R01548). Catalysed by uridine kinase: UMN179_00432.
* Cytidine => Uridine. Cytidine + H2O <=> Uridine + Ammonia (R01878, EC 3.5.4.5). Catalysed by cytidine deaminase: UMN179_02273.
* Cytidine => CMP. dGTP + Cytidine <=> dGDP + CMP (R02091). Catalysed by uridine kinase: UMN179_00432.
* Cytidine => CMP. dCTP + Cytidine <=> dCDP + CMP (R02371). Catalysed by uridine kinase: UMN179_00432.
* Cytidine => CMP. dUTP + Cytidine <=> dUDP + CMP (R02372). Catalysed by uridine kinase: UMN179_00432.
* CTP => dCTP. CTP + Formate <=> dCTP + CO2 + H2O (R11636, EC 1.1.98.6). Catalysed by ribonucleoside-triphosphate reductase (formate): UMN179_01987.
* 5-Methylcytosine => Thymine. 5-Methylcytosine + H2O <=> Thymine + Ammonia (R01411, EC 3.5.4.1). Catalysed by cytosine/creatinine deaminase: UMN179_00049.
* 2',3'-Cyclic UMP => 3'-UMP. 2',3'-Cyclic UMP + H2O <=> 3'-UMP (R03538, EC 3.1.4.16). Catalysed by 2',3'-cyclic-nucleotide 2'-phosphodiesterase / 3'-nucleotidase: UMN179_00586.
* 3'-UMP => Uridine. 3'-UMP + H2O <=> Uridine + Orthophosphate (R01877, EC 3.1.3.6). Catalysed by 2',3'-cyclic-nucleotide 2'-phosphodiesterase / 3'-nucleotidase: UMN179_00586; 5'/3'-nucleotidase: UMN179_01214.
* 2',3'-Cyclic CMP => 3'-CMP. 2',3'-Cyclic CMP + H2O <=> 3'-CMP (R03929, EC 3.1.4.16). Catalysed by 2',3'-cyclic-nucleotide 2'-phosphodiesterase / 3'-nucleotidase: UMN179_00586.
* 3'-CMP => Cytidine. 3'-CMP + H2O <=> Cytidine + Orthophosphate (R02370, EC 3.1.3.6). Catalysed by 2',3'-cyclic-nucleotide 2'-phosphodiesterase / 3'-nucleotidase: UMN179_00586; 5'/3'-nucleotidase: UMN179_01214.

Modules complete in this genome:
* Pyrimidine ribonucleotide biosynthesis, UMP => UDP/UTP,CDP/CTP (M00052)
* Deoxyribonucleotide biosynthesis, ADP/GDP/CDP/UDP => dATP/dGTP/dCTP/dUTP (M00053)
* Pyrimidine deoxyribonucleotide biosynthesis, UDP => dTTP (M00938)
